D-myo-inositol-5-phosphate metabolism

Organism: Mimulus guttatus
Source: MguttatusCyc enzyme list, placed on PMN pathways by enzyme name (computationally predicted pathway/genome database)

Reactions in order:
1. a 1-phosphatidyl-1D-myo-inositol 4,5-bisphosphate + H2O => a 1-phosphatidyl-1D-myo-inositol 5-phosphate + phosphate (EC 3.1.3.78; RXN-9779)
   no enzyme is linked to this step in the database
   follows step 3
2. 1-phosphatidyl-1D-myo-inositol 3,5-bisphosphate + H2O => a 1-phosphatidyl-1D-myo-inositol 5-phosphate + phosphate (EC 3.1.3.95; RXN-10958)
   enzyme: phosphatidylinositol-3,5-bisphosphate 3-phosphatase, encoded by Migut.F01661
3. a 1-phosphatidyl-1D-myo-inositol 5-phosphate + ATP => a 1-phosphatidyl-1D-myo-inositol 4,5-bisphosphate + ADP + H+ (EC 2.7.1.149; 2.7.1.149-RXN)
   no enzyme is linked to this step in the database
   follows step 1
4. a 1-phosphatidyl-1D-myo-inositol 4,5-bisphosphate + H2O => a 1,2-diacyl-sn-glycerol + D-myo-inositol (1,4,5)-trisphosphate + H+ (EC 3.1.4.11; 3.1.4.11-RXN)
   enzyme: 1-phosphatidylinositol-4,5-bisphosphate phosphodiesterase, encoded by Migut.L02014, Migut.N00781, Migut.F01388, Migut.F00681, Migut.F00682, Migut.F01387

Genes (7): Migut.F01661, Migut.L02014, Migut.N00781, Migut.F01388, Migut.F00681, Migut.F00682, Migut.F01387

Identifier: PWY-6367
Pathway class: Cyclitol Biosynthesis; Phospholipid Biosynthesis
Linked pathways: 1-phosphatidyl-1D-myo-inositol 3,5-bisphosphate -> 3-phosphoinositide biosynthesis; D-myo-inositol (1,4,5)-trisphosphate -> D-myo-inositol (1,4,5)-trisphosphate degradation -> D-myo-inositol (1,3,4)-trisphosphate biosynthesis
Evidence in the reference record: experimental
References: PMID 18774718

Summary (from the reference record of this pathway):
General Background myo-Inositol-containing phospholipids play an important role in the control of cellular functions within eukaryotic cells, being part of the intracellular signal transductions pathways from various regulators, including hormones, neurotransmitters, growth factors, and serum [PMID 164246]. When these regulators interact with their receptors in cell membranes, they induce the hydrolysis of certain phosphoinositides to produce second messenger molecules. phosphatidylinositol 5-phosphate was discovered in 1997 in mammalian fibroblasts as a source for phosphatidylinositol 4,5-bisphosphate [PMID 9367159], and is still considered the least-characterized member of the phosphoinositol family. It is believed to play a role as a regulator of membrane trafficking [PMID 18774718]. The best established pathway for the synthesis of phosphatidylinositol 5-phosphate is the dephosphorylation of 1-phosphatidyl-1D-myo-inositol 3,5-bisphosphate, catalyzed by a number of myotubularin-related phosphatases, such as MTMR3 [PMID 11676921] and MTMR14 [PMID 17008356]. Another source for the compound is the removal of the 4-phosphate group from a 1-phosphatidyl-1D-myo-inositol 4,5-bisphosphate by either of two dedicated phsphatases, encoded by TMEM55A and TMEM55B [PMID 16365287]. It has been shown that phosphatidylinositol 5-phosphate is phosphorylated to a 1-phosphatidyl-1D-myo-inositol 4,5-bisphosphate by phosphatidylinositol-5-phosphate 4-kinase, encoded by PIP4K2A [PMID 9367159]. However, the concentration of phosphatidylinositol 5-phosphate in the cell is very low (about 2% of phosphatidylinositol 4-phosphate), and thus it is unlikely that its main role is as a source of a 1-phosphatidyl-1D-myo-inositol 4,5-bisphosphate biosynthesis. However, the exact role of this compound in the cell is still unknown.
